Organism: Atlanticothrix silvestris CENA357. Proteins placed by automatic annotation (unreviewed entries).

Sub-pathway: GDP-L-fucose from GDP-alpha-D-mannose
Step 2 of 2: GDP-L-fucose synthase (EC 1.1.1.271). Genes: fcl (I8751_16250, A0A8J7HJW0)
  GDP-beta-L-fucose + NADP(+) = GDP-4-dehydro-alpha-D-rhamnose + NADPH + H(+) [RHEA:18885]

Pathway: GDP-L-fucose biosynthesis via de novo pathway (nucleotide-sugar biosynthesis) in Atlanticothrix silvestris CENA357.
